Organism: Arabidopsis lyrata
Source: AlyrataCyc enzyme list, placed on PMN pathways by enzyme name (computationally predicted pathway/genome database)

Reactions in order:
1. UDP-α-D-glucose + D-glucopyranose 6-phosphate => α,α-trehalose 6-phosphate + UDP + H+ (EC 2.4.1.15)
   enzyme: trehalose-6-phosphate synthase, encoded by AL7G36790, AL7G25220, AL3G52090, AL1G37620, AL1G16420, AL1G29160, AL2G16520, AL2G26900, AL2G29590, AL2G38980, AL7G25200
2. α,α-trehalose 6-phosphate + H2O => α,α-trehalose + phosphate (EC 3.1.3.12)
   enzyme: trehalose-6-phosphate phosphatase, encoded by AL6G47320, AL7G30990, AL6G20550, AL2G38400, AL1G16420, AL2G26900, AL4G11670, AL1G35660, AL1G50810, AL8G42640, AL8G25760, AL7G11980

Genes (21): AL7G36790, AL7G25220, AL3G52090, AL1G37620, AL1G16420, AL1G29160, AL2G16520, AL2G26900, AL2G29590, AL2G38980, AL7G25200, AL6G47320, AL7G30990, AL6G20550, AL2G38400, AL4G11670, AL1G35660, AL1G50810, AL8G42640, AL8G25760, AL7G11980

Pathway name: trehalose biosynthesis I

Identifier: TRESYN-PWY
Synonyms: trehalose biosynthesis
Pathway class: Trehalose Biosynthesis
Linked pathways: α,α-trehalose -> trehalose degradation II (cytosolic)
Evidence in the reference record: experimental

Summary (from the reference record of this pathway):
General Information: α,α-trehalose is a disaccharide widespread among microorganisms and invertebrates [PMID 4377836], where it plays a role in stress protection, particularly with regard to desiccation, freezing, and heat stress [PMID 2256682, 9302019]. Until recently, it was thought that plants did not produce trehalose. However, using GC-MS and NMR analysis, trehalose was shown to be produced in Arabidopsis [PMID 11520870]. In fact, an Arabidopsis mutant with a T-DNA insertion disrupting AtTPS1 is embryo lethal, indicating that trehalose synthesis plays an essential role in plants [PMID 11851922]. The biosynthesis pathway is the same for all species and comprises two steps: the formation of α,α-trehalose 6-phosphate from glucose and glucose 6-phosphate by a trehalose-6-phosphate synthase (TPS) and the conversion of this compound into trehalose by a trehalose-phosphatase (TPP). In Arabidopsis, a large number of genes were shown to be structurally related to both TPSs and TPPs [PMID 11701378], however, only a handful have been shown so far to possess those activities [PMID 11520870].
